L-arginine degradation via ADI pathway in Streptomyces cadmiisoli

Class: Amino-acid degradation. Proteins placed by automatic annotation (unreviewed entries).

Sub-pathway: carbamoyl phosphate from L-arginine
Step 1 of 2: arginine deiminase (EC 3.5.3.6). Genes: arcA (DN051_11040, A0A2Z4IWA0)
  L-arginine + H2O = L-citrulline + NH4(+) [RHEA:19597]
